Phosphatidylcholine biosynthesis in Verticillium dahliae VdLs.17

Class: Phospholipid metabolism. Proteins placed by automatic annotation (unreviewed entries).

Member: phosphatidylethanolamine N-methyltransferase (EC 2.1.1.17). Genes: VDAG_00428 (G2WS95)
  a 1,2-diacyl-sn-glycero-3-phosphoethanolamine + S-adenosyl-L-methionine = a 1,2-diacyl-sn-glycero-3-phospho-N-methylethanolamine + S-adenosyl-L-homocysteine + H(+) [RHEA:11164]
Member: phosphatidyl-N-methylethanolamine N-methyltransferase (EC 2.1.1.71). Genes: VDAG_05603 (G2X5U8)
  a 1,2-diacyl-sn-glycero-3-phospho-N-methylethanolamine + S-adenosyl-L-methionine = a 1,2-diacyl-sn-glycero-3-phospho-N,N-dimethylethanolamine + S-adenosyl-L-homocysteine + H(+) [RHEA:32735]
  a 1,2-diacyl-sn-glycero-3-phospho-N,N-dimethylethanolamine + S-adenosyl-L-methionine = a 1,2-diacyl-sn-glycero-3-phosphocholine + S-adenosyl-L-homocysteine + H(+) [RHEA:32739]
